AGORA2 Collinsella massiliensis An5: Aminosugar metabolism
Organism: Collinsella massiliensis An5
12 reactions and 11 genes.

1. Hexosaminidase (AHEXASE3), EC 3.2.1.52
   N,N-diacetylchitobiose + H2O ⇌ 2 N-acetyl-D-glucosamine  (cytosol)
   Genes: B5G02_RS05590

2. N-acetylmannosamine 6-phosphate epimerase (AMANAPEr), EC 5.1.3.9
   N-acetyl-D-mannosamine 6-phosphate(2-) ⇌ N-acetyl-D-glucosamine 6-phosphate(2-)  (cytosol)
   Genes: B5G02_RS01880

3. N-Acetylglucosamine-6-Phosphate Deacetylase (AGDC), EC 3.5.1.25
   N-acetyl-D-glucosamine 6-phosphate(2-) + H2O → Acetate + D-Glucosamine 6-phosphate  (cytosol)
   Genes: B5G02_RS00465 or B5G02_RS01875

4. Glucosamine-6-Phosphate Deaminase (G6PDA), EC 3.5.99.6
   D-Glucosamine 6-phosphate + H2O → D-Fructose 6-phosphate + Ammonium  (cytosol)
   Genes: B5G02_RS00395

5. Glutamine-Fructose-6-Phosphate Transaminase (GF6PTA), EC 2.6.1.16
   D-Fructose 6-phosphate + L-glutamine → D-Glucosamine 6-phosphate + L-glutamate  (cytosol)
   Genes: B5G02_RS07200

6. UDP-N-Acetylglucosamine Diphosphorylase (UAGDP), EC 2.7.7.23
   N-Acetyl-D-glucosamine 1-phosphate + H+ + UTP → Diphosphate + UDP-N-acetyl-alpha-D-glucosamine(2-)  (cytosol)
   Genes: B5G02_RS09680 and B5G02_RS09680

7. UDP-N-acetylglucosamine 2-epimerase (UAG2E), EC 5.1.3.14
   UDP-N-acetyl-alpha-D-glucosamine(2-) ⇌ UDP-N-acetyl-D-mannosamine  (cytosol)
   Genes: B5G02_RS08745

8. beta-1,4-N-acetylmannosaminyltransferase (UACMAMAT), EC 2.4.1.187
   UDP-N-acetyl-D-mannosamine + Undecaprenyl diphospho N-acetyl-glucosamine ⇌ N-Acetyl-beta-D-mannosaminyl-1,4-N-acetyl-D- glucosaminyldiphosphoundecaprenol + H+ + UDP  (cytosol)

9. UDP-N-acetyl-D-glucosamine 2-epimerase (Hydrolysis) (UAG2EMA), EC 3.2.1.183, 5.1.3.14, 5.1.3.7
   H2O + UDP-N-acetyl-alpha-D-glucosamine(2-) ⇌ N-acetyl-D-mannosamine + H+ + UDP  (cytosol)
   Genes: B5G02_RS08745

10. UDP-N-Acetylglucosamine 4-Epimerase (UAG4E), EC 5.1.3.7
   UDP-N-acetyl-alpha-D-glucosamine(2-) ⇌ UDP-N-acetyl-D-galactosamine(2-)  (cytosol)
   Genes: B5G02_RS09265

11. UDP-N-acetylglucosamine 1-carboxyvinyltransferase (EC 2.5.1.7) (UAGCVT_r)
   Phosphoenolpyruvate + UDP-N-acetyl-alpha-D-glucosamine(2-) ⇌ phosphate + UDP-N-acetyl-3-O-(1-carboxyvinyl)-D-glucosamine  (cytosol)
   Genes: B5G02_RS08365

12. UDPgalactopyranose mutase (UDPGALM), EC 5.4.99.9
   UDP-D-galactose(2-) → UDP-D-galacto-1,4-furanose  (cytosol)
   Genes: B5G02_RS06475

Genes: B5G02_RS00465, B5G02_RS01875, B5G02_RS05590, B5G02_RS01880, B5G02_RS00395, B5G02_RS07200, B5G02_RS08745, B5G02_RS09265, B5G02_RS08365, B5G02_RS09680, B5G02_RS06475